Organism: Homo sapiens

Predicted complexes listed under this subunit:
- [this subunit], CTAGE1 [hu.MAP2]
- [this subunit], CTAGE1 [hu.MAP2]
- SRPRA, [this subunit], SRPRB [hu.MAP]
- CTAGE4, [this subunit], CTAGE1 [hu.MAP2]
- CTAGE4, [this subunit], CTAGE1 [hu.MAP2]
- CTAGE8, CREM, CTAGE6, [this subunit], CTAGE1 [hu.MAP3]
- CTAGE8, CREM, CTAGE6, [this subunit], CTAGE1 [hu.MAP3]
- ATF1, CREM, ZNF611, [this subunit], TUFT1, TRPV5 [hu.MAP2]
- CTAGE8, CREM, MIA3, CTAGE6, [this subunit], CTAGE1 [hu.MAP3]
- CTAGE8, CREM, MIA3, CTAGE6, [this subunit], CTAGE1 [hu.MAP3]
- CTAGE8, CREM, MIA3, SLC39A5, CTAGE6, [this subunit], CTAGE1 [hu.MAP3]
- CTAGE8, CREM, MIA3, SLC39A5, CTAGE6, [this subunit], CTAGE1 [hu.MAP3]

Subunit: MIA2